# Calcium signaling pathway - Rhinopithecus roxellana (golden snub-nosed monkey)
KEGG pathway rro04020
Organism: Rhinopithecus roxellana (golden snub-nosed monkey) (Eukaryotes > Animals > Mammals > Primates)
The steps and any description are KEGG's general ones. This genome's genes are matched to them by orthology.
Class: Environmental Information Processing > Signal transduction

Ca2+ that enters the cell from the outside is a principal source of signal Ca2+. Entry of Ca2+ is driven by the presence of a large electrochemical gradient across the plasma membrane. Cells use this external source of signal Ca2+ by activating various entry channels with widely different properties. The voltage-operated channels (VOCs) are found in excitable cells and generate the rapid Ca2+ fluxes that control fast cellular processes. There are many other Ca2+-entry channels, such as the receptor-operated channels (ROCs), for example the NMDA (N-methyl-D-aspartate) receptors (NMDARs) that respond to glutamate. There also are second-messenger-operated channels (SMOCs) and store-operated channels (SOCs). The other principal source of Ca2+ for signalling is the internal stores that are located primarily in the endoplasmic/sarcoplasmic reticulum (ER/SR), in which inositol-1,4,5-trisphosphate receptors (IP3Rs) or ryanodine receptors (RYRs) regulate the release of Ca2+. The principal activator of these channels is Ca2+ itself and this process of Ca2+-induced Ca2+ release is central to the mechanism of Ca2+ signalling. Various second messengers or modulators also control the release of Ca2+. IP3, which is generated by pathways using different isoforms of phospholipase C (PLCbeta, delta, epsilon, gamma and zeta), regulates the IP3Rs. Cyclic ADP-ribose (cADPR) releases Ca2+ via RYRs. Nicotinic acid adenine dinucleotide phosphate (NAADP) may activate a distinct Ca2+ release mechanism on separate acidic Ca2+ stores. Ca2+ release via the NAADP-sensitive mechanism may also feedback onto either RYRs or IP3Rs. cADPR and NAADP are generated by CD38. This enzyme might be sensitive to the cellular metabolism, as ATP and NADH inhibit it. The influx of Ca2+ from the environment or release from internal stores causes a very rapid and dramatic increase in cytoplasmic calcium concentration, which has been widely exploited for signal transduction. Some proteins, such as troponin C (TnC) involved in muscle contraction, directly bind to and sense Ca2+. However, in other cases Ca2+ is sensed through intermediate calcium sensors such as calmodulin (CALM).

Interactions and regulation (reference wiring, genes placed by orthology)
  Key: -> activation, -| inhibition, => induced expression, =| repressed expression, --- binding, -+- dissociation, ..> indirect effect, -/- lost interaction, ... state change.
  SLC8A3/SLC8A1/SLC8A2 is linked to Sodium cation and Calcium cation (relation type not given)
  Calcium cation is linked to PLCD3/PLCD1/PLCD4 and MCU (relation type not given)
  PLCD3/PLCD1/PLCD4 is linked to ITPR1/ITPR2/ITPR3 via D-myo-Inositol 1,4,5-trisphosphate
  PLCD3/PLCD1/PLCD4 is linked to PRKCA/PRKCB/PRKCG via Diacylglycerol
  ITPR1/ITPR2/ITPR3 is linked to Calcium cation (relation type not given)
  PRKCA/PRKCB/PRKCG is linked to Calcium cation (relation type not given)
  CHRM1 group (CHRM1, CHRM3, CHRM5, ADRB1, ADRB2, ADRB3, DRD1, HRH2, HTR4, HTR5A, HTR6, HTR7, ADORA2A, ADORA2B, DRD5) -> GNAS/GNAL/104663799 [GNAS]
  GNAS/GNAL/104663799 [GNAS] -> ADCY1 group (ADCY1, ADCY2, ADCY3, ADCY4, ADCY7, ADCY8, ADCY9)
  ADCY1 group is linked to PRKACG/PRKACB/104661051 [PKA] via 3',5'-Cyclic AMP
  PRKACG/PRKACB/104661051 [PKA] -| PLN (phosphorylation)
  PLN -| ATP2A2/ATP2A3/ATP2A1
  ATP2A2/ATP2A3/ATP2A1 is linked to Calcium cation (relation type not given)
  ATP2B4 group (ATP2B4, ATP2B3, ATP2B1, ATP2B2) is linked to Calcium cation (relation type not given)
  STIM1/STIM2 -> ORAI1/ORAI2/ORAI3
  ORAI1/ORAI2/ORAI3 is linked to Calcium cation (relation type not given)
  SLN group (SLN, MRLN, ARLN, 104681303 [SMIM6]) -| ATP2A2/ATP2A3/ATP2A1
  The complex of VDAC1 group (VDAC1, VDAC2, VDAC3, 115894591 [VDAC1], 115895711 [VDAC1]) + PPIF + SLC25A6 group (SLC25A6, SLC25A4, SLC25A5, 104661254 [SLC25A4S], 115899258 [SLC25A4S]) is linked to Calcium cation (relation type not given)
  TNNC1/TNNC2 is linked to Calcium cation (relation type not given)
  CACNA1C group (CACNA1C, CACNA1D, CACNA1F, CACNA1S) is linked to Calcium cation (relation type not given)
  CACNA1C group -> RYR1/RYR2/RYR3
  RYR1/RYR2/RYR3 is linked to Calcium cation (relation type not given)
  CACNA1A/CACNA1B/CACNA1E is linked to Calcium cation (relation type not given)
  CACNA1G group (CACNA1G, CACNA1H, CACNA1I, 115892733 [CACNA1I], 115892739 [CACNA1I]) is linked to Calcium cation (relation type not given)
  CHRNA7 group (CHRNA7, GRIN1, GRIN2A, GRIN2B, GRIN2C, GRIN2D, GRIN3A, GRIN3B, P2RX1, P2RX2, P2RX3, P2RX4, P2RX5, P2RX6, P2RX7) is linked to Calcium cation (relation type not given)
  HRC --- 115891968 [TRDN]
  HRC --- ATP2A2/ATP2A3/ATP2A1
  PHKG2 group (PHKG2, PHKG1, PHKB, PHKA2, PHKA1) --- CALML6 group (CALML6, CALML4, CALM2, CALML5, CALML3, CALM1, CALM3, 104656871 [CALM], 104662055 [CALM], 104674211 [CALM], 104680741 [CALM])
  CALML6 group -> MYLK2 group (MYLK2, MYLK, MYLK3, MYLK4); PDE1C/PDE1A/PDE1B; ADCY1/ADCY3/ADCY8
  CALML6 group is linked to Calcium cation (relation type not given)
  CALML6 group --- NOS1/NOS2/NOS3
  PPP3CA group (PPP3CA, PPP3CC, PPP3CB, PPP3R2, PPP3R1, 104653917 [PPP3R]) --- CALML6 group
  PPP3CA group -> NFATC1 group (NFATC1, NFATC2, NFATC3, NFATC4); TFEB (dephosphorylation)
  CAMK1G group (CAMK1G, CAMK1D, CAMK1, CAMK2G, CAMK2A, CAMK2B, CAMK2D, CAMK4) --- CALML6 group
  EGF group (EGF, TGFA, PDGFA, PDGFB, PDGFD, PDGFC, FGF1, FGF2, FGF5, FGF9, FGF10, FGF8, FGF7, FGF20, FGF6, FGF17, FGF18, FGF22, FGF16, FGF3, FGF4, FGF19, FGF21, FGF23, VEGFA, VEGFB, VEGFD, VEGFC, NGF, HGF, MST1, GDNF) -> EGFR group (EGFR, ERBB2, ERBB3, ERBB4, PDGFRA, PDGFRB, FGFR1, FGFR2, FGFR3, FGFR4, FLT1, FLT4, KDR, NTRK1, NTRK2, NTRK3, MET, MST1R, RET)
  EGFR group -> PLCG1/PLCG2
  PLCG1/PLCG2 is linked to ITPR1/ITPR2/ITPR3 via D-myo-Inositol 1,4,5-trisphosphate
  PLCG1/PLCG2 is linked to PRKCA/PRKCB/PRKCG via Diacylglycerol
  F2R group (F2R, BDKRB2, CHRM1, CHRM2, CHRM3, ADRA1A, ADRA1B, ADRA1D, HRH1, HTR2A, HTR2B, HTR2C, AGTR1, GRPR, CCKAR, CCKBR, CXCR4, EDNRA, EDNRB, NTSR1, TACR1, TACR2, TACR3, AVPR1A, AVPR1B, OXTR, LHCGR, PTGER3, PTGFR, TBXA2R, PTAFR, TRHR, LTB4R2, CYSLTR1, CYSLTR2, GRM1, GRM5, 104661043 [PTGER1], 115899072 [PTGER1]) -> GNAQ group (GNAQ, GNA11, GNA14, GNA15)
  GNAQ group -> PLCB4 group (PLCB4, PLCB2, PLCB1, PLCB3)
  PLCB4 group is linked to ITPR1/ITPR2/ITPR3 via D-myo-Inositol 1,4,5-trisphosphate
  PLCB4 group is linked to PRKCA/PRKCB/PRKCG via Diacylglycerol
  104681408 [TRBV]/104681410 [TRBV] -> PLCG1/PLCG2
  104664696 [IGH]/104674294 [IGH]/104677074 [IGH] -> PLCG1/PLCG2
  PLCE1 is linked to ITPR1/ITPR2/ITPR3 via D-myo-Inositol 1,4,5-trisphosphate
  PLCE1 is linked to PRKCA/PRKCB/PRKCG via Diacylglycerol
  PLCE1 is linked to 3',5'-Cyclic AMP (relation type not given)
  PLCZ1 is linked to ITPR1/ITPR2/ITPR3 via D-myo-Inositol 1,4,5-trisphosphate
  PLCZ1 is linked to PRKCA/PRKCB/PRKCG via Diacylglycerol
  CASQ1/CASQ2 --- the complex of 115891968 [TRDN] + ASPH + RYR1/RYR2/RYR3
  PTK2B is linked to Calcium cation (relation type not given)
  CD38 is linked to RYR1/RYR2/RYR3 via Cyclic ADP-ribose
  CD38 is linked to ATP and NADH (relation type not given)
  CD38 is linked to TPCN1/TPCN2 via Nicotinic acid adenine dinucleotide phosphate
  TPCN1/TPCN2 is linked to Calcium cation (relation type not given)
  SPHK2/SPHK1 is linked to Sphingosine 1-phosphate (relation type not given)
  1-Phosphatidyl-1D-myo-inositol 3,5-bisphosphate is linked to TPCN1/TPCN2 and MCOLN1/MCOLN2/MCOLN3 (relation type not given)
  MCOLN1/MCOLN2/MCOLN3 is linked to Calcium cation (relation type not given)
  ITPKA/ITPKC/ITPKB is linked to Calcium cation (relation type not given)

Genes
  CALML6 (104653554): calmodulin-like protein 6 isoform X2 [K02183]
  MYLK2 (104653717): myosin light chain kinase 2, skeletal/cardiac muscle [K00907; EC 2.7.11.18]
  GRM1 (104653776): metabotropic glutamate receptor 1 [K04603]
  ATP2B4 (104653804): plasma membrane calcium-transporting ATPase 4 isoform X1 [K05850; EC 7.2.2.10]
  104653917: calcineurin subunit B type 1 [K06268]
  RET (104653928): proto-oncogene tyrosine-protein kinase receptor Ret isoform X1 [K05126; EC 2.7.10.1]
  PLN (104654172): cardiac phospholamban [K05852]
  PDE1C (104654225): calcium/calmodulin-dependent 3',5'-cyclic nucleotide phosphodiesterase 1C isoform X1 [K13755; EC 3.1.4.17]
  P2RX3 (104654292): P2X purinoceptor 3 [K05217]
  BDKRB2 (104654481): B2 bradykinin receptor isoform X1 [K03916]
  PLCD3 (104654736): 1-phosphatidylinositol 4,5-bisphosphate phosphodiesterase delta-3 [K05857; EC 3.1.4.11]
  FGF5 (104654819): fibroblast growth factor 5 isoform X1 [K04358]
  PDGFD (104655283): platelet-derived growth factor D isoform X1 [K05450]
  PLCZ1 (104655304): 1-phosphatidylinositol 4,5-bisphosphate phosphodiesterase zeta-1 isoform X1 [K05861; EC 3.1.4.11]
  MYLK (104655407): myosin light chain kinase, smooth muscle isoform X1 [K00907; EC 2.7.11.18]
  MYLK3 (104655430): myosin light chain kinase 3 isoform X1 [K00907; EC 2.7.11.18]
  PHKB (104655440): phosphorylase b kinase regulatory subunit beta isoform X1 [K07190]
  F2R (104655485): proteinase-activated receptor 1 [K03914]
  NFATC3 (104655599): nuclear factor of activated T-cells, cytoplasmic 3 isoform X1 [K17333]
  PLCB4 (104655777): 1-phosphatidylinositol 4,5-bisphosphate phosphodiesterase beta-4 isoform X1 [K05858; EC 3.1.4.11]
  FGF9 (104656314): fibroblast growth factor 9 [K04358]
  FGF10 (104656317): fibroblast growth factor 10 [K04358]
  FGF8 (104656501): fibroblast growth factor 8 isoform X1 [K04358]
  104656871: calmodulin-like [K02183]
  FGF7 (104656917): fibroblast growth factor 7 [K04358]
  GRM5 (104657433): metabotropic glutamate receptor 5 isoform X2 [K04604]
  PLCD1 (104657452): 1-phosphatidylinositol 4,5-bisphosphate phosphodiesterase delta-1 isoform X1 [K05857; EC 3.1.4.11]
  DRD5 (104657722): D(1B) dopamine receptor [K05840]
  PDGFC (104658109): platelet-derived growth factor C isoform X1 [K05450]
  HTR2A (104658160): 5-hydroxytryptamine receptor 2A isoform X1 [K04157]
  CD38 (104658170): ADP-ribosyl cyclase/cyclic ADP-ribose hydrolase 1 [K01242; EC 3.2.2.6, 2.4.99.20]
  FGF20 (104658202): fibroblast growth factor 20 [K04358]
  TPCN2 (104658393): two pore calcium channel protein 2 isoform X1 [K14077]
  ADCY3 (104658457): adenylate cyclase type 3 isoform X1 [K08043; EC 4.6.1.1]
  PDGFRA (104658857): platelet-derived growth factor receptor alpha isoform X1 [K04363; EC 2.7.10.1]
  ERBB4 (104658903): receptor tyrosine-protein kinase erbB-4 isoform X1 [K05085; EC 2.7.10.1]
  ITPR3 (104658948): inositol 1,4,5-trisphosphate receptor type 3 [K04960]
  FGF23 (104658982): fibroblast growth factor 23 [K22428]
  FGF6 (104658983): fibroblast growth factor 6 [K04358]
  CACNA1C (104659017): voltage-dependent L-type calcium channel subunit alpha-1C isoform X1 [K04850]
  ADRB1 (104659193): beta-1 adrenergic receptor [K04141]
  SLC8A3 (104659649): sodium/calcium exchanger 3 isoform X1 [K05849]
  PLCB2 (104659669): 1-phosphatidylinositol 4,5-bisphosphate phosphodiesterase beta-2 isoform X1 [K05858; EC 3.1.4.11]
  VDAC1 (104659812): voltage-dependent anion-selective channel protein 1 [K05862]
  PLCD4 (104660025): 1-phosphatidylinositol 4,5-bisphosphate phosphodiesterase delta-4 isoform X1 [K05857; EC 3.1.4.11]
  ASPH (104660101): aspartyl/asparaginyl beta-hydroxylase isoform X1 [K00476; EC 1.14.11.16]
  EDNRA (104660209): endothelin-1 receptor isoform X1 [K04197]
  EDNRB (104660230): endothelin receptor type B [K04198]
  CASQ1 (104660404): calsequestrin-1 [K23468]
  SLN (104660489): sarcolipin [K22642]
  104661043: prostaglandin E receptor 1 [K04258]
  104661051: LOW QUALITY PROTEIN: cAMP-dependent protein kinase catalytic subunit alpha [K04345; EC 2.7.11.11]
  CACNA1A (104661142): voltage-dependent P/Q-type calcium channel subunit alpha-1A isoform X1 [K04344]
  ATP2B3 (104661187): plasma membrane calcium-transporting ATPase 3 [K05850; EC 7.2.2.10]
  MYLK4 (104661238): myosin light chain kinase family member 4 [K00907; EC 2.7.11.18]
  104661254: LOW QUALITY PROTEIN: ADP/ATP translocase 2 [K05863]
  TGFA (104661322): protransforming growth factor alpha isoform X1 [K08774]
  HTR2B (104661391): 5-hydroxytryptamine receptor 2B isoform X1 [K04157]
  PHKG2 (104661547): phosphorylase b kinase gamma catalytic chain, liver/testis isoform [K00871; EC 2.7.11.19]
  ORAI3 (104661558): protein orai-3 [K16058]
  NTRK3 (104661599): NT-3 growth factor receptor isoform X3 [K05101; EC 2.7.10.1]
  FLT1 (104661639): vascular endothelial growth factor receptor 1 isoform X1 [K05096; EC 2.7.10.1]
  AVPR1B (104661731): vasopressin V1b receptor [K04227]
  FGF2 (104661758): fibroblast growth factor 2 [K18497]
  CACNA1F (104661816): voltage-dependent L-type calcium channel subunit alpha-1F isoform X5 [K04853]
  CACNA1S (104661868): LOW QUALITY PROTEIN: voltage-dependent L-type calcium channel subunit alpha-1S [K04857]
  TACR2 (104661964): substance-K receptor isoform X1 [K04223]
  KDR (104662002): vascular endothelial growth factor receptor 2 [K05098; EC 2.7.10.1]
  104662055: calmodulin [K02183]
  PRKACG (104662061): cAMP-dependent protein kinase catalytic subunit gamma isoform X1 [K04345; EC 2.7.11.11]
  TRHR (104662149): thyrotropin-releasing hormone receptor [K04282]
  PPIF (104662253): peptidyl-prolyl cis-trans isomerase F, mitochondrial isoform X1 [K09565; EC 5.2.1.8]
  NFATC2 (104662367): nuclear factor of activated T-cells, cytoplasmic 2 isoform X1 [K17332]
  ATP2B1 (104662549): plasma membrane calcium-transporting ATPase 1 isoform X1 [K05850; EC 7.2.2.10]
  CALML4 (104662590): LOW QUALITY PROTEIN: calmodulin-like protein 4 [K02183]
  NFATC4 (104662672): nuclear factor of activated T-cells, cytoplasmic 4 isoform X1 [K17334]
  ADCY4 (104662674): adenylate cyclase type 4 isoform X1 [K08044; EC 4.6.1.1]
  LTB4R2 (104662678): leukotriene B4 receptor 2 isoform X2 [K04297]
  PHKA2 (104662717): phosphorylase b kinase regulatory subunit alpha, liver isoform isoform X1 [K07190]
  CYSLTR2 (104662753): cysteinyl leukotriene receptor 2 isoform X1 [K04323]
  SLC8A1 (104663033): sodium/calcium exchanger 1 isoform X1 [K05849]
  CALM2 (104663170): calmodulin-2 [K02183]
  GNAQ (104663314): guanine nucleotide-binding protein G(q) subunit alpha [K04634]
  GNA14 (104663317): guanine nucleotide-binding protein subunit alpha-14 [K04636]
  SLC25A6 (104663348): ADP/ATP translocase 3 [K05863]
  ARLN (104663588): uncharacterized protein C4orf3 homolog [K26467]
  PPP3CA (104663623): serine/threonine-protein phosphatase 2B catalytic subunit alpha isoform isoform X1 [K04348; EC 3.1.3.16]
  MRLN (104663674): myoregulin [K22643]
  TNNC1 (104663703): troponin C, slow skeletal and cardiac muscles [K05865]
  GNAS (104663797): guanine nucleotide-binding protein G(s) subunit alpha isoforms XLas isoform X1 [K04632]
  104663799: neuroendocrine secretory protein 55 [K04632]
  NTSR1 (104663832): neurotensin receptor type 1 [K04211]
  FGF17 (104663951): fibroblast growth factor 17 isoform X1 [K04358]
  PPP3CC (104663969): serine/threonine-protein phosphatase 2B catalytic subunit gamma isoform isoform X1 [K04348; EC 3.1.3.16]
  CAMK1G (104664168): calcium/calmodulin-dependent protein kinase type 1G [K08794; EC 2.7.11.17]
  ITPR1 (104664252): inositol 1,4,5-trisphosphate receptor type 1 isoform X1 [K04958]
  VEGFD (104664532): vascular endothelial growth factor D [K05449]
  104664696: immunoglobulin heavy chain [K06856]
  CALML5 (104664834): calmodulin-like protein 5 [K02183]
  CALML3 (104664835): calmodulin-like protein 3 [K02183]
  CAMK1D (104664882): calcium/calmodulin-dependent protein kinase type 1D isoform X1 [K08794; EC 2.7.11.17]
  TACR3 (104664899): neuromedin-K receptor [K04224]
  PDGFA (104664975): platelet-derived growth factor subunit A isoform X1 [K04359]
  STIM1 (104665173): stromal interaction molecule 1 isoform X1 [K16059]
  TBXA2R (104665441): thromboxane A2 receptor [K04264]
  GNA15 (104665455): guanine nucleotide-binding protein subunit alpha-15 [K04637]
  GNA11 (104665456): guanine nucleotide-binding protein subunit alpha-11 [K04635]
  GDNF (104665760): glial cell line-derived neurotrophic factor isoform X1 [K05452]
  PRKCB (104665907): protein kinase C beta type isoform X1 [K19662; EC 2.7.11.13]
  CASQ2 (104665941): calsequestrin-2 [K23445]
  CCKAR (104666018): cholecystokinin receptor type A [K04194]
  VDAC3 (104666042): voltage-dependent anion-selective channel protein 3 isoform X1 [K15041]
  PLCE1 (104666130): 1-phosphatidylinositol 4,5-bisphosphate phosphodiesterase epsilon-1 isoform X2 [K05860; EC 3.1.4.11]
  HTR5A (104666141): 5-hydroxytryptamine receptor 5A [K04161]
  P2RX7 (104666270): P2X purinoceptor 7 isoform X1 [K05220]
  P2RX4 (104666272): P2X purinoceptor 4 [K05218]
  ORAI1 (104666279): calcium release-activated calcium channel protein 1 [K16056]
  FGF21 (104666549): fibroblast growth factor 21 [K22429]
  SPHK2 (104666560): sphingosine kinase 2 isoform X2 [K04718; EC 2.7.1.91]
  GRIN2D (104666582): glutamate receptor ionotropic, NMDA 2D [K05212]
  PDE1A (104666593): calcium/calmodulin-dependent 3',5'-cyclic nucleotide phosphodiesterase 1A isoform X3 [K13755; EC 3.1.4.17]
  TPCN1 (104666652): two pore calcium channel protein 1 isoform X3 [K16896]
  STIM2 (104666778): stromal interaction molecule 2 isoform X1 [K18196]
  CACNA1E (104666781): voltage-dependent R-type calcium channel subunit alpha-1E isoform X1 [K04852]
  P2RX6 (104666856): P2X purinoceptor 6 isoform X1 [K05221]
  ITPKA (104666916): inositol-trisphosphate 3-kinase A [K00911; EC 2.7.1.127]
  CAMK1 (104667164): calcium/calmodulin-dependent protein kinase type 1 isoform X1 [K08794; EC 2.7.11.17]
  HRC (104667181): sarcoplasmic reticulum histidine-rich calcium-binding protein isoform X2 [K23450]
  MST1R (104667185): macrophage-stimulating protein receptor [K05100; EC 2.7.10.1]
  TFEB (104667301): transcription factor EB [K15590]
  MST1 (104667310): hepatocyte growth factor-like protein isoform X4 [K23441]
  VEGFA (104667362): vascular endothelial growth factor A isoform X1 [K05448]
  OXTR (104667476): oxytocin receptor [K04229]
  ADRA1B (104667499): alpha-1B adrenergic receptor [K04136]
  GRIN2A (104667722): glutamate receptor ionotropic, NMDA 2A isoform X1 [K05209]
  NFATC1 (104667797): LOW QUALITY PROTEIN: nuclear factor of activated T-cells, cytoplasmic 1 [K04446]
  PLCB1 (104668296): 1-phosphatidylinositol 4,5-bisphosphate phosphodiesterase beta-1 isoform X1 [K05858; EC 3.1.4.11]
  PTGER3 (104668603): prostaglandin E2 receptor EP3 subtype isoform X1 [K04260]
  CXCR4 (104668781): C-X-C chemokine receptor type 4 [K04189]
  PHKA1 (104668823): phosphorylase b kinase regulatory subunit alpha, skeletal muscle isoform isoform X1 [K07190]
  CHRNA7 (104668890): neuronal acetylcholine receptor subunit alpha-7 isoform X1 [K04809]
  CHRM2 (104668941): muscarinic acetylcholine receptor M2 [K04130]
  LHCGR (104668945): lutropin-choriogonadotropic hormone receptor [K04248]
  NGF (104669070): beta-nerve growth factor [K02582]
  NOS2 (104669357): nitric oxide synthase, inducible [K13241; EC 1.14.13.39]
  CACNA1B (104669605): voltage-dependent N-type calcium channel subunit alpha-1B isoform X1 [K04849]
  GRIN1 (104669771): glutamate receptor ionotropic, NMDA 1 isoform X1 [K05208]
  MCU (104669950): calcium uniporter protein, mitochondrial [K20858]
  PPP3CB (104669965): serine/threonine-protein phosphatase 2B catalytic subunit beta isoform isoform X1 [K04348; EC 3.1.3.16]
  CAMK2G (104669984): calcium/calmodulin-dependent protein kinase type II subunit gamma isoform X1 [K04515; EC 2.7.11.17]
  FGF18 (104670122): fibroblast growth factor 18 [K04358]
  GNAL (104670245): guanine nucleotide-binding protein G(olf) subunit alpha [K04633]
  PDGFRB (104670408): platelet-derived growth factor receptor beta [K05089; EC 2.7.10.1]
  CAMK2A (104670410): calcium/calmodulin-dependent protein kinase type II subunit alpha isoform X1 [K04515; EC 2.7.11.17]
  CALM1 (104670544): calmodulin-1 [K02183]
  PDE1B (104670555): calcium/calmodulin-dependent 3',5'-cyclic nucleotide phosphodiesterase 1B isoform X1 [K13755; EC 3.1.4.17]
  PPP3R2 (104670806): calcineurin subunit B type 2 [K06268]
  GRIN3A (104670807): glutamate receptor ionotropic, NMDA 3A isoform X1 [K05213]
  CAMK2B (104671146): calcium/calmodulin-dependent protein kinase type II subunit beta isoform X1 [K04515; EC 2.7.11.17]
  ADCY1 (104671165): adenylate cyclase type 1 isoform X1 [K08041; EC 4.6.1.1]
  FGF22 (104671441): fibroblast growth factor 22 isoform X2 [K04358]
  GRIN3B (104671458): glutamate receptor ionotropic, NMDA 3B [K05214]
  FLT4 (104671523): vascular endothelial growth factor receptor 3 isoform X1 [K05097; EC 2.7.10.1]
  AGTR1 (104671550): type-1 angiotensin II receptor [K04166]
  PLCG2 (104671624): 1-phosphatidylinositol 4,5-bisphosphate phosphodiesterase gamma-2 [K05859; EC 3.1.4.11]
  VDAC2 (104671883): voltage-dependent anion-selective channel protein 2 [K15040]
  PLCG1 (104672220): 1-phosphatidylinositol 4,5-bisphosphate phosphodiesterase gamma-1 isoform X1 [K01116; EC 3.1.4.11]
  ADCY9 (104672288): adenylate cyclase type 9 isoform X1 [K08049; EC 4.6.1.1]
  CACNA1D (104672388): voltage-dependent L-type calcium channel subunit alpha-1D isoform X1 [K04851]
  ADORA2A (104672500): adenosine receptor A2a [K04266]
  ADCY7 (104672569): adenylate cyclase type 7 isoform X1 [K08047; EC 4.6.1.1]
  CHRM1 (104672686): muscarinic acetylcholine receptor M1 [K04129]
  VEGFB (104673082): vascular endothelial growth factor B isoform X2 [K16858]
  PLCB3 (104673127): 1-phosphatidylinositol 4,5-bisphosphate phosphodiesterase beta-3 [K05858; EC 3.1.4.11]
  ATP2B2 (104673281): plasma membrane calcium-transporting ATPase 2 isoform X1 [K05850; EC 7.2.2.10]
  HRH1 (104673287): histamine H1 receptor [K04149]
  SLC8A2 (104673384): sodium/calcium exchanger 2 isoform X1 [K05849]
  CALM3 (104673406): calmodulin-3 [K02183]
  ERBB3 (104673694): receptor tyrosine-protein kinase erbB-3 isoform X1 [K05084; EC 2.7.10.1]
  SLC25A4 (104673801): ADP/ATP translocase 1 [K05863]
  SLC25A5 (104673881): ADP/ATP translocase 2 [K05863]
  NTRK2 (104673903): BDNF/NT-3 growth factors receptor isoform X1 [K04360; EC 2.7.10.1]
  PTK2B (104673947): protein-tyrosine kinase 2-beta isoform X1 [K05871; EC 2.7.10.2]
  ADRA1A (104673950): alpha-1A adrenergic receptor isoform X1 [K04135]
  ADCY2 (104674083): adenylate cyclase type 2 isoform X1 [K08042; EC 4.6.1.1]
  104674211: calmodulin-alpha-like [K02183]
  104674294: immunoglobulin heavy chain [K06856]
  P2RX2 (104674327): P2X purinoceptor 2 isoform X1 [K05216]
  ADRA1D (104674586): alpha-1D adrenergic receptor [K04137]
  FGF16 (104674686): fibroblast growth factor 16 [K04358]
  ATP2A2 (104674813): sarcoplasmic/endoplasmic reticulum calcium ATPase 2 isoform X3 [K05853; EC 7.2.2.10]
  TACR1 (104674836): substance-P receptor [K04222]
  ERBB2 (104674848): receptor tyrosine-protein kinase erbB-2 [K05083; EC 2.7.10.1]
  HTR2C (104675082): 5-hydroxytryptamine receptor 2C isoform X1 [K04157]
  ITPR2 (104675331): inositol 1,4,5-trisphosphate receptor type 2 [K04959]
  NOS3 (104675393): nitric oxide synthase, endothelial [K13242; EC 1.14.13.39]
  PRKCA (104675428): protein kinase C alpha type isoform X1 [K02677; EC 2.7.11.13]
  NOS1 (104675533): nitric oxide synthase, brain [K13240; EC 1.14.13.39]
  ADCY8 (104675683): adenylate cyclase type 8 isoform X1 [K08048; EC 4.6.1.1]
  PTAFR (104675709): platelet-activating factor receptor [K04279]
  HTR7 (104675805): 5-hydroxytryptamine receptor 7 isoform X1 [K04163]
  FGFR2 (104675847): fibroblast growth factor receptor 2 isoform X3 [K05093; EC 2.7.10.1]
  PHKG1 (104675874): phosphorylase b kinase gamma catalytic chain, skeletal muscle/heart isoform isoform X1 [K00871; EC 2.7.11.19]
  EGFR (104675886): LOW QUALITY PROTEIN: epidermal growth factor receptor [K04361; EC 2.7.10.1]
  PPP3R1 (104675975): calcineurin subunit B type 1 isoform X1 [K06268]
  PTGFR (104675994): prostaglandin F2-alpha receptor [K04262]
  PRKCG (104676027): protein kinase C gamma type isoform X1 [K19663; EC 2.7.11.13]
  ITPKC (104676106): inositol-trisphosphate 3-kinase C [K00911; EC 2.7.1.127]
  NTRK1 (104676442): high affinity nerve growth factor receptor [K03176; EC 2.7.10.1]
  CAMK2D (104676623): calcium/calmodulin-dependent protein kinase type II subunit delta isoform X1 [K04515; EC 2.7.11.17]
  ITPKB (104677032): inositol-trisphosphate 3-kinase B [K00911; EC 2.7.1.127]
  104677074: immunoglobulin heavy chain [K06856]
  FGF3 (104677136): fibroblast growth factor 3 [K04358]
  FGF4 (104677137): fibroblast growth factor 4 [K04358]
  FGF19 (104677138): fibroblast growth factor 19 [K22603]
  P2RX1 (104677227): P2X purinoceptor 1 [K05215]
  ATP2A3 (104677250): LOW QUALITY PROTEIN: sarcoplasmic/endoplasmic reticulum calcium ATPase 3 [K05853; EC 7.2.2.10]
  P2RX5 (104677252): P2X purinoceptor 5 isoform X1 [K05219]
  PRKACB (104677489): cAMP-dependent protein kinase catalytic subunit beta isoform X1 [K04345; EC 2.7.11.11]
  MCOLN2 (104677502): mucolipin-2 [K04993]
  MCOLN3 (104677503): mucolipin-3 isoform X2 [K04994]
  CAMK4 (104677657): calcium/calmodulin-dependent protein kinase type IV [K05869; EC 2.7.11.17]
  AVPR1A (104677781): vasopressin V1a receptor [K04226]
  GRPR (104678089): gastrin-releasing peptide receptor [K04169]
  CCKBR (104678289): gastrin/cholecystokinin type B receptor [K04195]
  VEGFC (104678733): vascular endothelial growth factor C [K05449]
  TNNC2 (104678828): troponin C, skeletal muscle [K12042]
  FGFR3 (104678934): fibroblast growth factor receptor 3 isoform X1 [K05094; EC 2.7.10.1]
  RYR2 (104679189): ryanodine receptor 2 isoform X1 [K04962]
  CHRM3 (104679194): muscarinic acetylcholine receptor M3 [K04131]
  MCOLN1 (104679486): mucolipin-1 isoform X1 [K04992]
  FGFR1 (104679640): fibroblast growth factor receptor 1 isoform X2 [K04362; EC 2.7.10.1]
  ADRB3 (104679651): LOW QUALITY PROTEIN: beta-3 adrenergic receptor [K04143]
  HTR6 (104679824): 5-hydroxytryptamine receptor 6 [K04162]
  GRIN2B (104679865): glutamate receptor ionotropic, NMDA 2B [K05210]
  RYR1 (104679962): ryanodine receptor 1 isoform X1 [K04961]
  CACNA1G (104680284): voltage-dependent T-type calcium channel subunit alpha-1G isoform X1 [K04854]
  CHRM5 (104680382): muscarinic acetylcholine receptor M5 [K04133]
  RYR3 (104680383): ryanodine receptor 3 isoform X1 [K04963]
  FGFR4 (104680447): fibroblast growth factor receptor 4 isoform X1 [K05095; EC 2.7.10.1]
  104680741: calmodulin-alpha-like [K02183]
  HTR4 (104680758): 5-hydroxytryptamine receptor 4 [K04160]
  ADRB2 (104680760): beta-2 adrenergic receptor [K04142]
  ORAI2 (104681199): protein orai-2 isoform X1 [K16057]
  SPHK1 (104681274): sphingosine kinase 1 isoform X1 [K04718; EC 2.7.1.91]
  104681303: endoregulin [K26468]
  GRIN2C (104681333): LOW QUALITY PROTEIN: glutamate receptor ionotropic, NMDA 2C [K05211]
  104681408: T-cell receptor beta chain V region [K10785]
  104681410: T-cell receptor beta chain V region [K10785]
  ADORA2B (104681441): adenosine receptor A2b [K04267]
  CACNA1H (104681557): voltage-dependent T-type calcium channel subunit alpha-1H isoform X1 [K04855]
  HGF (104681576): hepatocyte growth factor isoform X1 [K05460]
  FGF1 (104681837): fibroblast growth factor 1 isoform X1 [K18496]
  HRH2 (104681927): histamine H2 receptor isoform X1 [K04150]
  DRD1 (104681930): D(1A) dopamine receptor [K04144]
  ATP2A1 (104682143): sarcoplasmic/endoplasmic reticulum calcium ATPase 1 isoform X1 [K05853; EC 7.2.2.10]
  EGF (104682421): pro-epidermal growth factor isoform X1 [K04357]
  PDGFB (104682558): platelet-derived growth factor subunit B isoform X1 [K17386]
  CACNA1I (104682582): LOW QUALITY PROTEIN: voltage-dependent T-type calcium channel subunit alpha-1I [K04856]
  MET (104682633): hepatocyte growth factor receptor [K05099; EC 2.7.10.1]
  CYSLTR1 (104682771): cysteinyl leukotriene receptor 1 [K04322]
  115891968: triadin [K23449]
  115892733: LOW QUALITY PROTEIN: voltage-dependent T-type calcium channel subunit alpha-1I-like [K04856]
  115892739: LOW QUALITY PROTEIN: voltage-dependent T-type calcium channel subunit alpha-1I-like [K04856]
  115894591: voltage-dependent anion-selective channel protein 1 [K05862]
  115895711: voltage-dependent anion-selective channel protein 1 [K05862]
  115899072: prostaglandin E receptor 1 [K04258]
  115899258: ADP/ATP translocase 2 [K05863]

Compounds on the reference map, across all species
ATP; NADH; Calcium cation; Diacylglycerol; 3',5'-Cyclic AMP; D-myo-Inositol 1,4,5-trisphosphate; Sodium cation; Sphingosine 1-phosphate; 1-Phosphatidyl-1D-myo-inositol 3,5-bisphosphate; Cyclic ADP-ribose; Nicotinic acid adenine dinucleotide phosphate

Related pathways
  MAPK signaling pathway; Phosphatidylinositol signaling system; Apoptosis; Long-term potentiation; Long-term depression
